Complex: Predicted complex ANKRD26-CCSER2-CEP164
Organism: Homo sapiens
Complex Portal accession: CPX-17783

Components:
CCSER2 (Serine-rich coiled-coil domain-containing protein 2, UniProt Q9H7U1)
ANKRD26 (Ankyrin repeat domain-containing protein 26, UniProt Q9UPS8)
CEP164 (Centrosomal protein of 164 kDa, UniProt Q9UPV0)

hu.MAP: huMAP3_09374.1
Evidence: machine learning method evidence used in automatic assertion (ECO:0008004)